Organism: Sphingomonas chungangi. Proteins placed by automatic annotation (unreviewed entries).

Sub-pathway: S-adenosyl-L-methionine from L-methionine
Step 1 of 1: methionine adenosyltransferase (EC 2.5.1.6). Genes: metK (HZF05_21425, A0A838LDB0)
  L-methionine + ATP + H2O = S-adenosyl-L-methionine + phosphate + diphosphate [RHEA:21080]

Pathway: S-adenosyl-L-methionine biosynthesis (amino-acid biosynthesis) in Sphingomonas chungangi.
